Organism: Frondihabitans australicus. Proteins placed by automatic annotation (unreviewed entries).

Sub-pathway: UDP-alpha-D-glucuronate from UDP-alpha-D-glucose
Step 1 of 1: UDP-glucose 6-dehydrogenase (EC 1.1.1.22). Genes: C8E83_0313 (A0A495IB41), C8E83_1116 (A0A495IDD3)
  UDP-alpha-D-glucose + 2 NAD(+) + H2O = UDP-alpha-D-glucuronate + 2 NADH + 3 H(+) [RHEA:23596]

Pathway: UDP-alpha-D-glucuronate biosynthesis (nucleotide-sugar biosynthesis) in Frondihabitans australicus.
